L-valine biosynthesis in Halococcus morrhuae DSM 1307

Class: Amino-acid biosynthesis. Proteins placed by automatic annotation (unreviewed entries).

Sub-pathway: L-valine from pyruvate
Step 1 of 4: acetolactate synthase (EC 2.2.1.6). Genes: C448_11006 (M0M9C9)
  2 pyruvate + H(+) = (2S)-2-acetolactate + CO2 [RHEA:25249]
Step 2 of 4: ketol-acid reductoisomerase (NADP(+)) (EC 1.1.1.86); ketol-acid reductoisomerase [NAD(P)(+)] (EC 1.1.1.383); ketol-acid reductoisomerase (NAD(+)) (EC 1.1.1.382). Genes: ilvC (C448_11016, M0MAI3)
  (2R)-2,3-dihydroxy-3-methylbutanoate + NADP(+) = (2S)-2-acetolactate + NADPH + H(+) [RHEA:22068]
  (2R,3R)-2,3-dihydroxy-3-methylpentanoate + NADP(+) = (S)-2-ethyl-2-hydroxy-3-oxobutanoate + NADPH + H(+) [RHEA:13493]
  (2R)-2,3-dihydroxy-3-methylbutanoate + NAD(+) = (2S)-2-acetolactate + NADH + H(+) [RHEA:30627]
Step 4 of 4: branched-chain-amino-acid transaminase (EC 2.6.1.42). Genes: ilvE (C448_03896, M0MSQ8)
  L-leucine + 2-oxoglutarate = 4-methyl-2-oxopentanoate + L-glutamate [RHEA:18321]
  L-isoleucine + 2-oxoglutarate = (S)-3-methyl-2-oxopentanoate + L-glutamate [RHEA:24801]
  L-valine + 2-oxoglutarate = 3-methyl-2-oxobutanoate + L-glutamate [RHEA:24813]

Not placed at a step:
Other members. Genes: C448_11011 (M0M989)
